Organism: Methanocaldococcus villosus KIN24-T80. Proteins placed by automatic annotation (unreviewed entries).

Sub-pathway: UDP-N-acetyl-alpha-D-glucosamine from N-acetyl-alpha-D-glucosamine 1-phosphate
Step 1 of 1: UDP-N-acetylglucosamine diphosphorylase (EC 2.7.7.23); glucosamine-1-phosphate N-acetyltransferase (EC 2.3.1.157). Genes: J422_02235 (N6VRF2)
  N-acetyl-alpha-D-glucosamine 1-phosphate + UTP + H(+) = UDP-N-acetyl-alpha-D-glucosamine + diphosphate [RHEA:13509]
  alpha-D-glucosamine 1-phosphate + acetyl-CoA = N-acetyl-alpha-D-glucosamine 1-phosphate + CoA + H(+) [RHEA:13725]

Pathway: UDP-N-acetyl-alpha-D-glucosamine biosynthesis (nucleotide-sugar biosynthesis) in Methanocaldococcus villosus KIN24-T80.
